One subsystem of EMBL GEMs Thioalkalivibrio paradoxus ARh 1, a genome-scale metabolic model of Thioalkalivibrio paradoxus ARh 1: 146 reactions and 129 genes.
The model file names no subsystems; reactions are grouped by the subsystem or pathway that their identifiers have in BiGG, VMH, KEGG or MetaCyc, so a group may be only a fragment of its pathway.

reaction | equation | compartment | EC | gene rule | PMID
4-aminobenzoate synthase | 4-amino-4-deoxychorismate -> 4-Aminobenzoate + H+ + Pyruvate | cytosol | 4.1.3.38 | WP_006747509.1 or WP_006747510.1 | -
Dihydropteroate synthase | 4-Aminobenzoate + 6-hydroxymethyl-dihydropterin pyrophosphate -> Dihydropteroate + Diphosphate | cytosol | 2.5.1.15 | WP_006748494.1 | -
Dihydrofolate synthase | ATP + Dihydropteroate + L-Glutamate -> ADP + 7,8-Dihydrofolate + H+ + Phosphate | cytosol | 6.3.2.17 | WP_006748162.1 | -
Dihydrofolate reductase | 7,8-Dihydrofolate + H+ + Nicotinamide adenine dinucleotide phosphate - reduced <-> Nicotinamide adenine dinucleotide phosphate + 5,6,7,8-Tetrahydrofolate | cytosol | 1.5.1.3 | WP_006748036.1 | -
1-deoxy-D-xylulose 5-phosphate synthase | Glyceraldehyde 3-phosphate + H+ + Pyruvate -> CO2 + 1-deoxy-D-xylulose 5-phosphate | cytosol | 2.2.1.7 | - | -
1-deoxy-D-xylulose reductoisomerase | 1-deoxy-D-xylulose 5-phosphate + H+ + Nicotinamide adenine dinucleotide phosphate - reduced -> 2-C-methyl-D-erythritol 4-phosphate + Nicotinamide adenine dinucleotide phosphate | cytosol | 1.1.1.267 | WP_006748225.1 | -
2-C-methyl-D-erythritol 4-phosphate cytidylyltransferase | 2-C-methyl-D-erythritol 4-phosphate + CTP + H+ -> 4-(cytidine 5'-diphospho)-2-C-methyl-D-erythritol + Diphosphate | cytosol | 2.7.7.60 | WP_006747826.1 | -
4-(cytidine 5'-diphospho)-2-C-methyl-D-erythritol kinase | 4-(cytidine 5'-diphospho)-2-C-methyl-D-erythritol + ATP -> 2-phospho-4-(cytidine 5'-diphospho)-2-C-methyl-D-erythritol + ADP + H+ | cytosol | 2.7.1.148 | WP_006747128.1 | -
2-C-methyl-D-erythritol 2,4-cyclodiphosphate synthase | 2-phospho-4-(cytidine 5'-diphospho)-2-C-methyl-D-erythritol -> 2-C-methyl-D-erythritol 2,4-cyclodiphosphate + CMP | cytosol | 4.6.1.12 | WP_006747823.1 | -
2C-methyl-D-erythritol 2,4 cyclodiphosphate dehydratase | 2-C-methyl-D-erythritol 2,4-cyclodiphosphate + Nicotinamide adenine dinucleotide - reduced -> 1-hydroxy-2-methyl-2-(E)-butenyl 4-diphosphate + H2O + Nicotinamide adenine dinucleotide | cytosol | - | WP_025367289.1 | -
1-hydroxy-2-methyl-2-(E)-butenyl 4-diphosphate reductase (dmpp) | H+ + 1-hydroxy-2-methyl-2-(E)-butenyl 4-diphosphate + Nicotinamide adenine dinucleotide - reduced -> Dimethylallyl diphosphate + H2O + Nicotinamide adenine dinucleotide | cytosol | 1.17.1.2 | WP_006747656.1 or WP_041483379.1 | -
Dimethylallyltranstransferase | Dimethylallyl diphosphate + Isopentenyl diphosphate -> Geranyl diphosphate + Diphosphate | cytosol | 2.5.1.1 | WP_006746073.1 | -
Geranyltranstransferase | Geranyl diphosphate + Isopentenyl diphosphate -> Farnesyl diphosphate + Diphosphate | cytosol | 2.5.1.10 | WP_006746073.1 or WP_006747430.1 | -
Octaprenyl pyrophosphate synthase | Farnesyl diphosphate + 5 Isopentenyl diphosphate -> All-trans-Octaprenyl diphosphate + 5 Diphosphate | cytosol | 2.5.1.90 | WP_025367161.1 | -
1,4-dihydroxy-2-naphthoate octaprenyltransferase | 1,4-Dihydroxy-2-naphthoate + All-trans-Octaprenyl diphosphate -> 2-Demethylmenaquinone 8 + CO2 + H+ + Diphosphate | cytosol | - | WP_006748685.1 | -
S-adenosylmethione:2-demethylmenaquinone methyltransferase | 2-Demethylmenaquinone 8 + S-Adenosyl-L-methionine -> S-Adenosyl-L-homocysteine + H+ + Menaquinone 8 | cytosol | - | WP_006746483.1 | -
L-aspartate oxidase | L-Aspartate + Menaquinone 8 -> H+ + Iminoaspartate + Menaquinol 8 | cytosol | - | WP_041483441.1 | -
Quinolinate synthase | Dihydroxyacetone phosphate + Iminoaspartate -> 2 H2O + Phosphate + Quinolinate | cytosol | 2.5.1.72 | WP_006746134.1 | -
Nicotinate-nucleotide diphosphorylase (carboxylating) | 2 H+ + 5-Phospho-alpha-D-ribose 1-diphosphate + Quinolinate -> CO2 + Nicotinate D-ribonucleotide + Diphosphate | cytosol | 2.4.2.19 | WP_051418613.1 | -
1,4-dihydroxy-2-naphthoate octaprenyltransferase | 1,4-Dihydroxy-2-naphthoate + H+ + All-trans-Octaprenyl diphosphate -> 2-Demethylmenaquinol 8 + CO2 + Diphosphate | cytosol | 2.5.1.74 | WP_006748685.1 | -
S-adenosylmethione:2-demthylmenaquinole methyltransferase (menaquinone 8) | 2-Demethylmenaquinol 8 + S-Adenosyl-L-methionine -> S-Adenosyl-L-homocysteine + H+ + Menaquinol 8 | cytosol | 2.1.1.163 | WP_006746483.1 or WP_006748469.1 | -
Hydroxybenzoate octaprenyltransferase | 4-Hydroxybenzoate + All-trans-Octaprenyl diphosphate -> 3-Octaprenyl-4-hydroxybenzoate + Diphosphate | cytosol | 2.5.1.39 | WP_006746961.1 | -
Octaprenyl-hydroxybenzoate decarboxylase | 3-Octaprenyl-4-hydroxybenzoate + H+ -> 2-Octaprenylphenol + CO2 | cytosol | 4.1.1.98 | WP_006746581.1 | -
2-Octaprenylphenol hydroxylase | 2-Octaprenylphenol + 0.5 O2 -> 2-Octaprenyl-6-hydroxyphenol | cytosol | - | WP_006746481.1 | -
Undecaprenyl diphosphate synthase | Farnesyl diphosphate + 8 Isopentenyl diphosphate -> 8 Diphosphate + Undecaprenyl diphosphate | cytosol | 2.5.1, 2.5.1.31, 2.5.1. | WP_006748223.1 | -
1-hydroxy-2-methyl-2-(E)-butenyl 4-diphosphate reductase (ipdp) | H+ + 1-hydroxy-2-methyl-2-(E)-butenyl 4-diphosphate + Nicotinamide adenine dinucleotide - reduced -> H2O + Isopentenyl diphosphate + Nicotinamide adenine dinucleotide | cytosol | 1.17.1.2 | WP_006747656.1 or WP_041483379.1 | -
Pyridoxine 5'-phosphate synthase | 1-deoxy-D-xylulose 5-phosphate + Nicotinamide adenine dinucleotide + O-Phospho-4-hydroxy-L-threonine -> CO2 + H+ + 2 H2O + Nicotinamide adenine dinucleotide - reduced + Pyridoxine 5'-phosphate + Phosphate | cytosol | - | WP_006747887.1 and WP_006748596.1 | -
Pyridoxine 5'-phosphate oxidase | O2 + Pyridoxine 5'-phosphate -> Hydrogen peroxide + Pyridoxal 5'-phosphate | cytosol | 1.4.3.5 | WP_006747439.1 or WP_006748881.1 | -
D-alanine transaminase | D-Alanine + Pyridoxal 5'-phosphate -> Pyridoxamine 5'-phosphate + Pyruvate | cytosol | - | WP_006748818.1 | -
Pyridoxamine 5'-phosphate oxidase | H2O + O2 + Pyridoxamine 5'-phosphate -> Hydrogen peroxide + Ammonium + Pyridoxal 5'-phosphate | cytosol | 1.4.3.5 | WP_006747439.1 or WP_006748881.1 | -
Alanine transaminase | L-Alanine + Pyridoxal 5'-phosphate -> Pyridoxamine 5'-phosphate + Pyruvate | cytosol | - | WP_006748818.1 | -
Thiazole phosphate synthesis | ATP + L-Cysteine + 1-deoxy-D-xylulose 5-phosphate + L-Tyrosine -> 4-Methyl-5-(2-phosphoethyl)-thiazole + L-Alanine + AMP + CO2 + H+ + H2O + Diphosphate + 4-Hydroxy-benzyl alcohol | cytosol | - | WP_006747984.1 | -
Thiamine-phosphate diphosphorylase | 2-Methyl-4-amino-5-hydroxymethylpyrimidine diphosphate + 4-Methyl-5-(2-phosphoethyl)-thiazole + H+ -> Diphosphate + Thiamin monophosphate | cytosol | 2.5.1.3 | WP_006746089.1 or WP_006746090.1 | -
Thiamine-phosphate kinase | ATP + Thiamin monophosphate -> ADP + Thiamine diphosphate | cytosol | 2.7.4.16 | WP_006747984.1 | -
2-oxoglutarate decarboxylase | 2-Oxoglutarate + H+ + Thiamine diphosphate -> CO2 + Succinate semialdehyde-thiamin diphosphate anion | cytosol | 4.1.1.71 | WP_006747575.1 | -
2-succinyl-6-hydroxy-2,4-cyclohexadiene 1-carboxylate synthase | Isochorismate + Succinate semialdehyde-thiamin diphosphate anion -> 2-Succinyl-6-hydroxy-2,4-cyclohexadiene-1-carboxylate + Pyruvate + Thiamine diphosphate | cytosol | - | WP_006747575.1 | -
O-succinylbenzoate-CoA synthase | 2-Succinyl-6-hydroxy-2,4-cyclohexadiene-1-carboxylate -> H2O + O-Succinylbenzoate | cytosol | 4.2.1.113 | WP_006747578.1 | -
O-succinylbenzoate-CoA ligase | ATP + Coenzyme A + O-Succinylbenzoate -> AMP + Diphosphate + O-Succinylbenzoyl-CoA | cytosol | 6.2.1.26 | WP_006747579.1 | -
1,4-dihydroxy-2-napthoyl-CoA synthase | H+ + O-Succinylbenzoyl-CoA -> 1,4-dihydroxy-2-napthoyl-CoA + H2O | cytosol | - | WP_006747577.1 | -
1,4-dihydroxy-2-napthoyl-CoA thioesterase | 1,4-dihydroxy-2-napthoyl-CoA + H2O -> Coenzyme A + 1,4-Dihydroxy-2-naphthoate + H+ | cytosol | - | WP_006746016.1 | -
Naphthoate synthase | O-Succinylbenzoyl-CoA -> Coenzyme A + 1,4-Dihydroxy-2-naphthoate | cytosol | 4.1.3.36 | WP_006747577.1 or WP_006748737.1 | -
Thiamin pyrophosphatase | H2O + Thiamine diphosphate -> H+ + Phosphate + Thiamin monophosphate | cytosol | 3.6.1.15 | WP_006747499.1 | -
Thiazole phosphate synthesis | ATP + Dehydroglycine + 1-deoxy-D-xylulose 5-phosphate + H+ + IscS with bound sulfur + Nicotinamide adenine dinucleotide phosphate - reduced -> 4-Methyl-5-(2-phosphoethyl)-thiazole + AMP + CO2 + 2 H2O + IscS sulfur acceptor protein + Nicotinamide adenine dinucleotide phosphate + Diphosphate | cytosol | - | - | -
ISC Cysteine desulfuration | L-Cysteine + IscS sulfur acceptor protein -> L-Alanine + IscS with bound sulfur | cytosol | - | WP_025367651.1 | -
ISC [2Fe-2S] regeneration | [2Fe-1S] desulfurated iron-sulfur cluster + IscS with bound sulfur + IscU scaffold protein -> 4 H+ + IscS sulfur acceptor protein + IscU with bound [2Fe-2S] cluster | cytosol | - | WP_006748447.1 and WP_025367651.1 | -
ISC [2Fe-2S] Synthesis II | Flavin adenine dinucleotide reduced + 2 Fe2+ + 2 IscS with bound sulfur + IscU with bound [2Fe-2S] cluster -> Flavin adenine dinucleotide oxidized + 6 H+ + 2 IscS sulfur acceptor protein + IscU with two bound [2Fe-2S] clusters | cytosol | - | WP_006748447.1 and WP_025367651.1 | -
ISC [4Fe-4S] Reduction | Flavin adenine dinucleotide reduced + 2 H+ + IscU with two bound [2Fe-2S] clusters -> Flavin adenine dinucleotide oxidized + IscU with bound [4Fe-4S] cluster | cytosol | - | WP_006748447.1 and WP_025367651.1 | -
ISC [4Fe-4S] Transfer | 4 H+ + IscU with bound [4Fe-4S] cluster -> [4Fe-4S] iron-sulfur cluster + IscU scaffold protein | cytosol | - | WP_006748447.1 and WP_025367651.1 | -
Lipoate synthase | [4Fe-4S] iron-sulfur cluster + 2 S-Adenosyl-L-methionine + H+ + Nicotinamide adenine dinucleotide + Octanoate (protein bound) -> [2Fe-2S] iron-sulfur cluster + 2 5'-Deoxyadenosine + 2 Fe2+ + Lipoate (protein bound) + 2 L-Methionine + Nicotinamide adenine dinucleotide - reduced | cytosol | - | WP_006748608.1 | -
Biotin synthase | [2Fe-2S] iron-sulfur cluster + S-Adenosyl-L-methionine + Dethiobiotin -> [2Fe-1S] desulfurated iron-sulfur cluster + Biotin + 5'-Deoxyadenosine + H+ + L-Methionine | cytosol | - | WP_006746958.1 | -
SUF [2Fe-2S] regeneration | [2Fe-1S] desulfurated iron-sulfur cluster + ATP + H2O + SufBCD scaffold complex + SufSE with bound sulfur -> ADP + 5 H+ + Phosphate + SufBCD with bound [2Fe-2S] cluster + SufSE sulfur acceptor complex | cytosol | - | WP_006747785.1 and WP_006747786.1 and WP_006747788.1 and WP_006748357.1 and WP_006748448.1 | -
SUF [2Fe-2S] Synthesis II | ATP + Flavin adenine dinucleotide reduced + 2 Fe2+ + H2O + SufBCD with bound [2Fe-2S] cluster + 2 SufSE with bound sulfur -> ADP + Flavin adenine dinucleotide oxidized + 7 H+ + Phosphate + SufBCD with two bound [2Fe-2S] clusters + 2 SufSE sulfur acceptor complex | cytosol | - | - | -
SUF [4Fe-4S] Reduction | Flavin adenine dinucleotide reduced + 2 H+ + SufBCD with two bound [2Fe-2S] clusters -> Flavin adenine dinucleotide oxidized + SufBCD with bound [4Fe-4S] cluster | cytosol | - | WP_006747785.1 and WP_006747786.1 and WP_006747788.1 | -
SUF [4Fe-4S] Transfer | 4 H+ + SufBCD with bound [4Fe-4S] cluster -> [4Fe-4S] iron-sulfur cluster + SufBCD scaffold complex | cytosol | - | WP_006747782.1 and WP_006747785.1 and WP_006747786.1 and WP_006747788.1 | -
SUF Cysteine desulfuration | L-Cysteine + SufSE sulfur acceptor complex -> L-Alanine + SufSE with bound sulfur | cytosol | - | WP_006748357.1 and WP_006748448.1 | -
SUF [2Fe-2S] Transfer | 4 H+ + SufBCD with bound [2Fe-2S] cluster -> [2Fe-2S] iron-sulfur cluster + SufBCD scaffold complex | cytosol | - | WP_006747782.1 and WP_006747785.1 and WP_006747786.1 and WP_006747788.1 | -
Biotin synthase | Dethiobiotin + 2 Sulfur <-> Biotin + Hydrogen sulfide | cytosol | 2.8.1.6 | - | -
5'-deoxyadenosine nuclosidase | 5'-Deoxyadenosine + H2O -> 5'-deoxyribose + Adenine | cytosol | - | - | -
Ferrochelatase | Fe2+ + Protoporphyrin -> 2 H+ + Protoheme | cytosol | 4.99.1.1 | WP_006746195.1 | -
Sirohydrochlorin ferrochelatase | Fe2+ + Sirohydrochlorin -> 3 H+ + Siroheme | cytosol | 4.99.1.4 | WP_006745796.1 or WP_041483870.1 | -
ISC [2Fe-2S] Transfer | 4 H+ + IscU with bound [2Fe-2S] cluster -> [2Fe-2S] iron-sulfur cluster + IscU scaffold protein | cytosol | - | WP_006748447.1 and WP_025367651.1 | -
MoaD sulfuration (nadh, assumed) | IscS with bound sulfur + MoaD Protein with bound AMP + Nicotinamide adenine dinucleotide - reduced -> AMP + IscS sulfur acceptor protein + MoaD Protein with thiocarboxylate + Nicotinamide adenine dinucleotide | cytosol | - | - | -
Molybdopterin synthase | Cyclic pyranopterin monophosphate + Cu2+ + 2 MoaD Protein with thiocarboxylate -> 5 H+ + 2 MoaD Protein with carboxylate + Molybdopterin | cytosol | - | WP_006746295.1 and WP_006746296.1 | -
Molybdopterin synthase sulfurylase | ATP + H+ + MoaD Protein with carboxylate -> MoaD Protein with bound AMP + Diphosphate | cytosol | - | WP_006746345.1 or WP_006747121.1 | -
Molybdopterin adenylyltransferase | ATP + H+ + Molybdopterin -> Adenylated molybdopterin + Diphosphate | cytosol | 2.7.7.75 | WP_006746194.1 or WP_006748356.1 | -
Bis-molybdenum cofactor synthase | Molybdenum cofactor + Adenylated molybdopterin -> AMP + Bis-molybdenum cofactor + Cu2+ | cytosol | - | WP_006746179.1 | -
Bis-molybdopterin guanine dinucleotide synthase (single GDP) | Bis-molybdenum cofactor + GTP + H+ -> Bis-molybdopterin mono-guanine dinucleotide + Diphosphate | cytosol | - | WP_006746168.1 or WP_006746180.1 or (WP_006746180.1 and WP_006748889.1) | -
Bis-molybdopterin guanine dinucleotide synthase | Bis-molybdopterin mono-guanine dinucleotide + GTP + H+ -> Bis-molybdopterin guanine dinucleotide + Diphosphate | cytosol | - | WP_006746168.1 or WP_006746180.1 or (WP_006746180.1 and WP_006748889.1) | -
Molybdenum cofactor synthase | 2 H+ + Molybdate + Adenylated molybdopterin -> AMP + Cu2+ + H2O + Molybdenum cofactor | cytosol | - | WP_006746179.1 | -
4-amino-2-methyl-5-phosphomethylpyrimidine synthetase | 5-amino-1-(5-phospho-D-ribosyl)imidazole + H2O -> 4-Amino-2-methyl-5-phosphomethylpyrimidine + 2 Formate + 4 H+ | cytosol | - | WP_006746636.1 | -
Phosphomethylpyrimidine kinase | 4-Amino-2-methyl-5-phosphomethylpyrimidine + ATP -> 2-Methyl-4-amino-5-hydroxymethylpyrimidine diphosphate + ADP | cytosol | 2.7.4.7 | WP_006746089.1 | -
2-Methyl-4-amino-5-hydroxymethylpyrimidine diphosphatase | 2-Methyl-4-amino-5-hydroxymethylpyrimidine diphosphate + H2O -> 4-Amino-2-methyl-5-phosphomethylpyrimidine + H+ + Phosphate | cytosol | - | WP_006747499.1 | -
4-amino-2-methyl-5-phosphomethylpyrimidine synthetase | 5-amino-1-(5-phospho-D-ribosyl)imidazole + H2O + Nicotinamide adenine dinucleotide -> 4-Amino-2-methyl-5-phosphomethylpyrimidine + 2 Formate + 3 H+ + Nicotinamide adenine dinucleotide - reduced | cytosol | - | WP_006746636.1 | -
Aspartate 1-decarboxylase | L-Aspartate + H+ -> Beta-Alanine + CO2 | cytosol | 4.1.1.15 | WP_006748908.1 | -
Pantothenate synthase | Beta-Alanine + ATP + (R)-Pantoate -> AMP + H+ + (R)-Pantothenate + Diphosphate | cytosol | 6.3.2.1 | WP_006748909.1 | -
Pantothenate kinase | ATP + (R)-Pantothenate -> D-4'-Phosphopantothenate + ADP + H+ | cytosol | 2.7.1.33 | WP_006748679.1 | -
Phosphopantothenate-cysteine ligase | D-4'-Phosphopantothenate + CTP + L-Cysteine -> N-((R)-4-Phosphopantothenoyl)-L-cysteine + CMP + H+ + Diphosphate | cytosol | 6.3.2.5 | WP_006746953.1 | -
Phosphopantothenoylcysteine decarboxylase | N-((R)-4-Phosphopantothenoyl)-L-cysteine + H+ -> CO2 + Pantetheine 4'-phosphate | cytosol | 4.1.1.36 | WP_006746953.1 | -
Pantetheine-phosphate adenylyltransferase | ATP + H+ + Pantetheine 4'-phosphate -> Dephospho-CoA + Diphosphate | cytosol | 2.7.7.3 | WP_006746626.1 | -
Dephospho-CoA kinase | ATP + Dephospho-CoA -> ADP + Coenzyme A + H+ | cytosol | 2.7.1.24 | WP_006747204.1 | -
L-aspartate oxidase | L-Aspartate + Ubiquinone-8 -> H+ + Iminoaspartate + Ubiquinol-8 | cytosol | - | WP_041483441.1 | -
L-aspartate oxidase | L-Aspartate + Fumarate -> H+ + Iminoaspartate + Succinate | cytosol | 1.5.99 | WP_041483441.1 | -
L-aspartate oxidase | L-Aspartate + O2 -> H+ + Hydrogen peroxide + Iminoaspartate | cytosol | 1.4.3.16 | WP_041483441.1 | -
Biotin synthase (ala-L producing) | L-Cysteine + Dethiobiotin -> L-Alanine + Biotin + 2 H+ | cytosol | - | WP_006746958.1 | -
Biotin synthase | S-Adenosyl-L-methionine + Dethiobiotin + Sulfur -> Biotin + 5'-Deoxyadenosine + H+ + L-Methionine | cytosol | 2.8.1.6 | WP_006746958.1 | -
Chorismate pyruvate lyase | Chorismate -> 4-Hydroxybenzoate + Pyruvate | cytosol | 4.1.3.40 | WP_084222614.1 | -
Cyclic pyranopterin monophosphate synthase | GTP + H2O -> Cyclic pyranopterin monophosphate + Diphosphate | cytosol | 4.1.99.18 | (WP_006746294.1 and WP_006746325.1) or (WP_006746294.1 and WP_006748577.1) | -
3,4-Dihydroxy-2-butanone-4-phosphate synthase | D-Ribulose 5-phosphate -> 3,4-dihydroxy-2-butanone 4-phosphate + Formate + H+ | cytosol | 4.1.99.12 | WP_006748814.1 | -
Riboflavin synthase | 4-(1-D-Ribitylamino)-5-aminouracil + 3,4-dihydroxy-2-butanone 4-phosphate -> 6,7-Dimethyl-8-(1-D-ribityl)lumazine + 2 H2O + Phosphate | cytosol | 2.5.1.78 | WP_025367507.1 | -
Riboflavin synthase | 2 6,7-Dimethyl-8-(1-D-ribityl)lumazine -> 4-(1-D-Ribitylamino)-5-aminouracil + Riboflavin | cytosol | 2.5.1.9 | WP_006748815.1 | -
Riboflavin kinase | ATP + Riboflavin -> ADP + FMN + H+ | cytosol | 2.7.1.26 | WP_006746401.1 | -
FMN adenylyltransferase | ATP + FMN + H+ -> Flavin adenine dinucleotide oxidized + Diphosphate | cytosol | 2.7.7.2 | WP_006746401.1 | -
Erythrose 4-phosphate dehydrogenase | D-Erythrose 4-phosphate + H2O + Nicotinamide adenine dinucleotide <-> 4-Phospho-D-erythronate + 2 H+ + Nicotinamide adenine dinucleotide - reduced | cytosol | 1.2.1.72 | WP_006746742.1 or WP_006746901.1 | -
Erythronate 4-phosphate (4per) dehydrogenase | 4-Phospho-D-erythronate + Nicotinamide adenine dinucleotide <-> H+ + Nicotinamide adenine dinucleotide - reduced + 2-Oxo-3-hydroxy-4-phosphobutanoate | cytosol | 1.1.1.290 | - | -
O-Phospho-4-hydroxy-L-threonine:2-oxoglutarate aminotransferase | L-Glutamate + 2-Oxo-3-hydroxy-4-phosphobutanoate <-> 2-Oxoglutarate + O-Phospho-4-hydroxy-L-threonine | cytosol | 2.6.1.52 | WP_006747663.1 | -
2-succinyl-5-enolpyruvyl-6-hydroxy-3-cyclohexene-1-carboxylate synthase | 2-Oxoglutarate + H+ + Isochorismate -> 2-succinyl-5-enolpyruvyl-6-hydroxy-3-cyclohexene-1-carboxylate + CO2 | cytosol | 2.2.1.9 | WP_006747575.1 | -
2-succinyl-6-hydroxy-2,4-cyclohexadiene 1-carboxylate synthase | 2-succinyl-5-enolpyruvyl-6-hydroxy-3-cyclohexene-1-carboxylate -> 2-Succinyl-6-hydroxy-2,4-cyclohexadiene-1-carboxylate + Pyruvate | cytosol | 4.2.99.20 | WP_006747576.1 | -
4-Hydroxy-L-threonine synthase | H2O + O-Phospho-4-hydroxy-L-threonine -> 4-Hydroxy-L-threonine + Phosphate | cytosol | 4.2.3.1 | WP_006749007.1 | -
4-Hydroxy-L-threonine kinase | 4-Hydroxy-L-threonine + ATP -> ADP + H+ + O-Phospho-4-hydroxy-L-threonine | cytosol | 2.7.1 | - | -
GDP diphosphokinase | ATP + GDP -> AMP + H+ + Guanosine 3',5'-bis(diphosphate) | cytosol | 2.7.6.5 | WP_006746707.1 or WP_006748205.1 | -
Guanosine-3',5'-bis(diphosphate) 3'-diphosphatase | H2O + Guanosine 3',5'-bis(diphosphate) -> GDP + Diphosphate | cytosol | 3.1.7.2 | WP_006746707.1 | -
Gamma-glutamylcysteine synthetase | ATP + L-Cysteine + L-Glutamate -> ADP + Gamma-L-Glutamyl-L-cysteine + H+ + Phosphate | cytosol | 6.3.2.2 | WP_006746863.1 or WP_006747759.1 | -
Glutathione synthetase | ATP + Gamma-L-Glutamyl-L-cysteine + Glycine -> ADP + Reduced glutathione + H+ + Phosphate | cytosol | 6.3.2.3 | WP_006746894.1 | -
Glutathione oxidoreductase | Oxidized glutathione + H+ + Nicotinamide adenine dinucleotide phosphate - reduced <-> 2 Reduced glutathione + Nicotinamide adenine dinucleotide phosphate | cytosol | 1.8.1.7 | WP_006748345.1 or WP_025367330.1 | -
Glutathione hydralase (periplasmic) | Reduced glutathione + H2O -> Cys-Gly + L-Glutamate | periplasm | 3.4.19, 3.4.19.13 | WP_006746624.1 or WP_006747759.1 | -
GTP cyclohydrolase I | GTP + H2O -> 2-Amino-4-hydroxy-6-(erythro-1,2,3-trihydroxypropyl)dihydropteridine triphosphate + Formate + H+ | cytosol | 3.5.4.16 | WP_006745784.1 or WP_084222648.1 | -
Dihydroneopterin triphosphate pyrophosphatase | 2-Amino-4-hydroxy-6-(erythro-1,2,3-trihydroxypropyl)dihydropteridine triphosphate + H2O -> Dihydroneopterin monophosphate + H+ + Diphosphate | cytosol | 3.6.1.67 | WP_006746087.1 or WP_006746793.1 or WP_006747202.1 or WP_006747481.1 or WP_025367236.1 | -
Dihydroneopterin monophosphate dephosphorylase | Dihydroneopterin monophosphate + H2O -> Dihydroneopterin + Phosphate | cytosol | 3.6.1.- | WP_006746087.1 or WP_006746793.1 or WP_006747481.1 or WP_025367236.1 | -
Dihydroneopterin aldolase reversible | Dihydroneopterin <-> 6-hydroxymethyl dihydropterin + Glycolaldehyde | cytosol | 4.1.2.25 | WP_006746984.1 | -
6-hydroxymethyl-dihydropterin pyrophosphokinase | 6-hydroxymethyl dihydropterin + ATP -> 6-hydroxymethyl-dihydropterin pyrophosphate + AMP + H+ | cytosol | 2.7.6.3 | WP_006748912.1 | -
GTP cyclohydrolase II (25drapp) | GTP + 3 H2O -> 2,5-Diamino-6-(ribosylamino)-4-(3H)-pyrimidinone 5'-phosphate + Formate + 2 H+ + Diphosphate | cytosol | 3.5.4.25 | WP_006748814.1 | -
Diaminohydroxyphosphoribosylaminopryrimidine deaminase (25drapp) | 2,5-Diamino-6-(ribosylamino)-4-(3H)-pyrimidinone 5'-phosphate + H+ + H2O -> 5-Amino-6-(5'-phosphoribosylamino)uracil + Ammonium | cytosol | 3.5.4.26 | WP_006747648.1 | -
5-amino-6-(5-phosphoribosylamino)uracil reductase | 5-Amino-6-(5'-phosphoribosylamino)uracil + H+ + Nicotinamide adenine dinucleotide phosphate - reduced -> 5-Amino-6-(5'-phosphoribitylamino)uracil + Nicotinamide adenine dinucleotide phosphate | cytosol | 1.1.1.193 | WP_006747648.1 or WP_006748816.1 | -
Pyrimidine phosphatase | 5-Amino-6-(5'-phosphoribitylamino)uracil + H2O -> 4-(1-D-Ribitylamino)-5-aminouracil + Phosphate | cytosol | 3.1.3.- | WP_006748561.1 | -
GTP diphosphokinase | ATP + GTP -> AMP + Guanosine 3'-diphosphate 5'-triphosphate + H+ | cytosol | 2.7.6.5 | WP_006748205.1 | -
Guanosine 3'-diphosphate 5'-triphosphate 3'-diphosphatase | Guanosine 3'-diphosphate 5'-triphosphate + H2O -> GTP + Diphosphate | cytosol | 3.1.7.2 | WP_006746707.1 | -
Guanosine-5'-triphosphate,3'-diphosphate diphosphatase | Guanosine 3'-diphosphate 5'-triphosphate + H2O -> H+ + Phosphate + Guanosine 3',5'-bis(diphosphate) | cytosol | 3.6.1.40 | WP_006748311.1 | -
Hydroxymethylpyrimidine kinase (ATP) | 4-Amino-5-hydroxymethyl-2-methylpyrimidine + ATP -> 4-Amino-2-methyl-5-phosphomethylpyrimidine + ADP + H+ | cytosol | 2.7.1.49 | WP_006746089.1 | -
Isochorismate synthase | Chorismate <-> Isochorismate | cytosol | 5.4.4.2 | WP_051418641.1 | -
Isochorismatase | H2O + Isochorismate -> 2,3-Dihydro-2,3-dihydroxybenzoate + Pyruvate | cytosol | 3.3.2.1 | - | -
2,3-dihydro-2,3-dihydroxybenzoate dehydrogenase | 2,3-Dihydro-2,3-dihydroxybenzoate + Nicotinamide adenine dinucleotide <-> 2,3-Dihydroxybenzoate + H+ + Nicotinamide adenine dinucleotide - reduced | cytosol | 1.3.1.28 | WP_006748741.1 | -
2,3-dihydroxybenzoate adenylate synthase | 2,3-Dihydroxybenzoate + ATP -> (2,3-Dihydroxybenzoyl)adenylate + Diphosphate | cytosol | 2.7.7.58 | - | -
Enterochelin synthase | 3 (2,3-Dihydroxybenzoyl)adenylate + 3 L-seryl-AMP -> 6 AMP + Enterochelin + 9 H+ | cytosol | - | - | -
Lipoyl(octanoyl) transferase | H+ + Octanoyl-ACP (n-C8:0ACP) -> Acyl carrier protein + Octanoate (protein bound) | cytosol | - | WP_084222630.1 | -
3-methyl-2-oxobutanoate hydroxymethyltransferase | 3-Methyl-2-oxobutanoate + H2O + 5,10-Methylenetetrahydrofolate -> 2-Dehydropantoate + 5,6,7,8-Tetrahydrofolate | cytosol | 2.1.2.11 | WP_006748910.1 | -
2-dehydropantoate 2-reductase | 2-Dehydropantoate + H+ + Nicotinamide adenine dinucleotide phosphate - reduced -> Nicotinamide adenine dinucleotide phosphate + (R)-Pantoate | cytosol | 1.1.1.169 | - | -
NAD diphosphatase | H2O + Nicotinamide adenine dinucleotide -> AMP + 2 H+ + NMN | cytosol | 3.6.1.9 | WP_006747334.1 | -
Nicotinamide-nucleotide adenylyltransferase | ATP + H+ + NMN -> Nicotinamide adenine dinucleotide + Diphosphate | cytosol | 2.7.7.18 | WP_006747271.1 | -
NAD kinase | ATP + Nicotinamide adenine dinucleotide -> ADP + H+ + Nicotinamide adenine dinucleotide phosphate | cytosol | 2.7.1.23 | WP_006748518.1 | -
NAD synthase (nh3) | ATP + Deamino-NAD+ + Ammonium -> AMP + H+ + Nicotinamide adenine dinucleotide + Diphosphate | cytosol | 6.3.1.5 | WP_006747280.1 | -
Nicotinamidase | H2O + Nicotinamide -> Nicotinate + Ammonium | cytosol | 3.5.1.19 | WP_006746646.1 or WP_006747310.1 or WP_006747537.1 | -
(L-seryl)adenylate synthase | ATP + H+ + L-Serine <-> Diphosphate + L-seryl-AMP | cytosol | - | WP_006749114.1 | -
Tyrosine lyase | S-Adenosyl-L-methionine + Nicotinamide adenine dinucleotide phosphate - reduced + L-Tyrosine -> P-Cresol + 5'-Deoxyadenosine + Dehydroglycine + H+ + L-Methionine + Nicotinamide adenine dinucleotide phosphate | cytosol | 4.1.99.19 | WP_006746355.1 | -
Coproporphyrinogen oxidase (O2 required) | Coproporphyrinogen III + 2 H+ + O2 -> 2 CO2 + 2 H2O + Protoporphyrinogen IX | cytosol | 1.3.3.3 | WP_006746965.1 | -
Protoporphyrinogen oxidase (aerobic) | 1.5 O2 + Protoporphyrinogen IX -> 3 H2O + Protoporphyrin | cytosol | 1.3.3.4 | WP_006747123.1 | -
Oxygen Independent coproporphyrinogen-III oxidase | 2 S-Adenosyl-L-methionine + Coproporphyrinogen III -> 2 CO2 + 2 5'-Deoxyadenosine + 2 L-Methionine + Protoporphyrinogen IX | cytosol | 1.3.99.22 | WP_006746303.1 or WP_006748622.1 | -
Glutamate-1-semialdehyde aminotransferase | L-Glutamate 1-semialdehyde <-> 5-Amino-4-oxopentanoate | cytosol | 5.4.3.8 | WP_006746091.1 | -
Porphobilinogen synthase | 2 5-Amino-4-oxopentanoate -> H+ + 2 H2O + Porphobilinogen | cytosol | 4.2.1.24 | WP_006746964.1 | -
Hydroxymethylbilane synthase | H2O + 4 Porphobilinogen -> Hydroxymethylbilane + 4 Ammonium | cytosol | 4.3.1.8 | WP_006746577.1 | -
Uroporphyrinogen-III synthase | Hydroxymethylbilane -> H2O + Uroporphyrinogen III | cytosol | 4.2.1.75 | WP_006746578.1 | -
Uroporphyrinogen methyltransferase | 2 S-Adenosyl-L-methionine + Uroporphyrinogen III -> 2 S-Adenosyl-L-homocysteine + Dihydrosirohydrochlorin + H+ | cytosol | 2.1.1.107 | WP_006745796.1 or WP_041483870.1 | -
Sirohydrochlorin dehydrogenase (NAD) | Dihydrosirohydrochlorin + Nicotinamide adenine dinucleotide -> H+ + Nicotinamide adenine dinucleotide - reduced + Sirohydrochlorin | cytosol | 1.3.1.76 | WP_006745796.1 or WP_041483870.1 | -
SHCHD3 | Dihydrosirohydrochlorin + Nicotinamide adenine dinucleotide -> H+ + Nicotinamide adenine dinucleotide - reduced + Sirohydrochlorin 2 | cytosol | - | WP_041483870.1 | -
Uroporphyrinogen decarboxylase (uroporphyrinogen III) | 4 H+ + Uroporphyrinogen III -> 4 CO2 + Coproporphyrinogen III | cytosol | 4.1.1.37 | WP_006747103.1 | -
Glutamyl-tRNA reductase | L-Glutamyl-tRNA(Glu) + H+ + Nicotinamide adenine dinucleotide phosphate - reduced -> L-Glutamate 1-semialdehyde + Nicotinamide adenine dinucleotide phosphate + TRNA (Glu) | cytosol | 1.2.1.70 | WP_006747125.1 | -
Glutamyl-tRNA synthetase | ATP + L-Glutamate + TRNA (Glu) -> AMP + L-Glutamyl-tRNA(Glu) + Diphosphate | cytosol | 6.1.1.24 | WP_006747723.1 or WP_006748456.1 | -

Subsystem: Cofactor and Prosthetic Group Biosynthesis